UDP-alpha-D-glucuronate biosynthesis in Rhinopomastus cyanomelas

Class: Nucleotide-sugar biosynthesis. Proteins placed by automatic annotation (unreviewed entries).

Sub-pathway: UDP-alpha-D-glucuronate from UDP-alpha-D-glucose
Step 1 of 1: UDP-glucose 6-dehydrogenase (EC 1.1.1.22). Genes: Ugdh (RHICYA_R14386, A0A7L1N6M3)
  UDP-alpha-D-glucose + 2 NAD(+) + H2O = UDP-alpha-D-glucuronate + 2 NADH + 3 H(+) [RHEA:23596]
